L-homocysteine biosynthesis in Desulfacinum hydrothermale DSM 13146

Class: Amino-acid biosynthesis. Proteins placed by automatic annotation (unreviewed entries).

Sub-pathway: L-homocysteine from S-adenosyl-L-homocysteine
Step 1 of 1: adenosylhomocysteinase (EC 3.13.2.1). Genes: ahcY (SAMN02746041_01402, A0A1W1XFR9), ahcY (SAMN02746041_03023, A0A1W1XUJ7)
  S-adenosyl-L-homocysteine + H2O = L-homocysteine + adenosine [RHEA:21708]
